GMP biosynthesis in Nostoc minutum NIES-26

Class: Purine metabolism. Proteins placed by automatic annotation (unreviewed entries).

Sub-pathway: GMP from XMP (L-Gln route)
Step 1 of 1: GMP synthase (glutamine-hydrolyzing) (EC 6.3.5.2). Genes: guaA (A6770_19740, A0A367R6Q7)
  XMP + L-glutamine + ATP + H2O = GMP + L-glutamate + AMP + diphosphate + 2 H(+) [RHEA:11680]
